NAD metabolism in Corynebacterium tuberculostearicum SK141
Subsystem of AGORA2 Corynebacterium tuberculostearicum SK141, a genome-scale metabolic model of Corynebacterium tuberculostearicum SK141, version 2.01. It holds 13 reactions and 13 genes.

- ATP + NAD+ → ADP + H+ + NADP+ in the cytosol. NAD Kinase (EC 2.7.1.23), encoded by g.2253.peg.208.
- dTTP + NAD+ → dTDP + H+ + NADP+ in the cytosol. NAD kinase (dTTP) (EC 2.7.1.23), encoded by g.2253.peg.208.
- ATP + H+ + NMN → NAD+ + Diphosphate in the cytosol. nicotinamide-nucleotide adenylyltransferase (EC 2.7.7.1, 2.7.7.18), encoded by g.2253.peg.463 or g.2253.peg.874.
- ADP + H+ + NMN → ATP + N-Ribosylnicotinamide in the cytosol. NMN phosphatase (EC 3.1.3.2), encoded by g.2253.peg.652.
- phosphate + N-Ribosylnicotinamide ⇌ H+ + Nicotinamide + alpha-D-Ribose 1-phosphate in the cytosol. Purine-Nucleoside Phosphorylase (EC 2.4.2.-, 2.4.2.1), encoded by g.2253.peg.325.
- H2O + Nicotinamide → Nicotinate + Ammonium in the cytosol. nicotinamidase (EC 3.5.1.19), encoded by g.2253.peg.911.
- H+ + Nicotinate + 5-Phospho-alpha-D-ribose 1-diphosphate → Nicotinate D-ribonucleotide + Diphosphate in the cytosol. NAPRTase (EC 2.4.2.11), encoded by g.2253.peg.1571.
- ATP + H+ + Nicotinate D-ribonucleotide → Deamino-NAD+ + Diphosphate in the cytosol. Nicotinate-Nucleotide Adenylyltransferase (EC 2.7.7.1, 2.7.7.18), encoded by 553206.4.1789.peg.
- ATP + Deamino-NAD+ + Ammonium → AMP + H+ + NAD+ + Diphosphate in the cytosol. NAD synthase (nh3) (EC 6.3.1.5, 6.3.5.1), encoded by 553206.4.648.peg.
- 5,6-Dimethylbenzimidazole + Nicotinate D-ribonucleotide → N1-(5-Phospho-alpha-D-ribosyl)-5,6-dimethylbenzimidazole + H+ + Nicotinate in the cytosol. Nicotinate-nucleotide dimethylbenzimidazole phosphoribosyltransferase (EC 2.4.2.21), encoded by g.2253.peg.87.
- H+ + Nicotinate + alpha-D-Ribose 1-phosphate ⇌ Nicotinate D-ribonucleoside + phosphate in the cytosol. nucleotide phosphatase (EC 2.4.2.1), encoded by g.2253.peg.325.
- H2O + Nicotinate D-ribonucleotide → Nicotinate D-ribonucleoside + phosphate in the cytosol. Nicotinate D-Ribonucleotide Phosphohydrolase (EC 3.1.3.-, 3.1.3.5), encoded by g.2253.peg.424 or g.2253.peg.1494.
- Dihydroxyacetone phosphate + Iminoaspartate → 2 H2O + phosphate + quinolinate(2-) in the cytosol. quinolinate synthase (EC 4.1.99.-), encoded by 553206.4.1586.peg.